Glycerolipid metabolism - Lysobacter sp. TY2-98
KEGG pathway lyt00561
Organism: Lysobacter sp. TY2-98 (Prokaryotes > Bacteria > other Gammaproteobacteria > Lysobacter)
Derived from the reference map by orthology, which does not show that the pathway is active here.
Class: Metabolism > Lipid metabolism

[Reactions]
- sn-Glycerol 3-phosphate => 1-Acyl-sn-glycerol 3-phosphate. sn-Glycerol 3-phosphate + Acyl-CoA <=> 1-Acyl-sn-glycerol 3-phosphate + CoA (R00851, EC 2.3.1.15). Catalysed by glycerol-3-phosphate O-acyltransferase: DWG18_13100.
- 1-Acyl-sn-glycerol 3-phosphate => Phosphatidate. Phosphatidate + CoA <=> 1-Acyl-sn-glycerol 3-phosphate + Acyl-CoA (R02241, EC 2.3.1.51). Catalysed by 1-acyl-sn-glycerol-3-phosphate acyltransferase: DWG18_12755.
- 1,2-Diacyl-sn-glycerol => Phosphatidate. ATP + 1,2-Diacyl-sn-glycerol <=> ADP + Phosphatidate (R02240, EC 2.7.1.107). Catalysed by diacylglycerol kinase (ATP): DWG18_01570.
- D-Glycerate => 3-Phospho-D-glycerate. ATP + D-Glycerate <=> ADP + 3-Phospho-D-glycerate (R01514, EC 2.7.1.31). Catalysed by D-glycerate 3-kinase: DWG18_03085.
- Glycerol <=> D-Glyceraldehyde. Glycerol + NADP+ <=> D-Glyceraldehyde + NADPH + H+ (R01041, EC 1.1.1.2). Catalysed by alcohol dehydrogenase (NADP+): DWG18_07315.
